Protoporphyrin-IX biosynthesis in Roseovarius nanhaiticus

Class: Porphyrin-containing compound metabolism. Proteins placed by automatic annotation (unreviewed entries).

Sub-pathway: 5-aminolevulinate from glycine
Step 1 of 1: 5-aminolevulinate synthase (EC 2.3.1.37). Genes: SAMN05421666_3022 (A0A1N7HH09), SAMN05421666_3064 (A0A1N7HHU3)
  succinyl-CoA + glycine + H(+) = 5-aminolevulinate + CO2 + CoA [RHEA:12921]

Sub-pathway: coproporphyrinogen-III from 5-aminolevulinate
Step 1 of 4: porphobilinogen synthase (EC 4.2.1.24). Genes: SAMN05421666_3046 (A0A1N7HH11)
  2 5-aminolevulinate = porphobilinogen + 2 H2O + H(+) [RHEA:24064]
Step 2 of 4: hydroxymethylbilane synthase (EC 2.5.1.61). Genes: hemC (SAMN05421666_1109, A0A1N7FK29)
  4 porphobilinogen + H2O = hydroxymethylbilane + 4 NH4(+) [RHEA:13185]
Step 4 of 4: uroporphyrinogen decarboxylase (EC 4.1.1.37). Genes: hemE (SAMN05421666_1108, A0A1N7FJL5)
  uroporphyrinogen III + 4 H(+) = coproporphyrinogen III + 4 CO2 [RHEA:19865]

Sub-pathway: protoporphyrinogen-IX from coproporphyrinogen-III (AdoMet route)
Step 1 of 1: coproporphyrinogen dehydrogenase (EC 1.3.98.3). Genes: SAMN05421666_2709 (A0A1N7HCD0)
  coproporphyrinogen III + 2 S-adenosyl-L-methionine = protoporphyrinogen IX + 2 5'-deoxyadenosine + 2 L-methionine + 2 CO2 [RHEA:15425]

Sub-pathway: protoporphyrin-IX from protoporphyrinogen-IX
Step 1 of 1. Genes: SAMN05421666_0243 (A0A1N7EH83)
  protoporphyrinogen IX + 3 A = protoporphyrin IX + 3 AH2 [RHEA:62000]
